Organism: Erigeron canadensis
Source: MapMan bin assignment (PLAZA 5.0)

Genes assigned to this bin (2):
- ECA234G1179
- ECA234G1858

MapMan bin: Phytohormone action > gibberellin > biosynthesis > ent-kaurene oxidase
Identifier: 11.6.1.3
Parent bin: Phytohormone action > gibberellin > biosynthesis
